Carbamoyl phosphate degradation in Senegalia massiliensis

Class: Metabolic intermediate metabolism. Proteins placed by automatic annotation (unreviewed entries).

Sub-pathway: CO(2) and NH(3) from carbamoyl phosphate
Step 1 of 1: carbamate kinase (EC 2.7.2.2). Genes: arcC (D3Z33_12840, A0A845QZY6)
  hydrogencarbonate + NH4(+) + ATP = carbamoyl phosphate + ADP + H2O + H(+) [RHEA:10152]
